Cell division > meiotic recombination
Glycine max, MapMan bin assignment (MapMan store resource 533)

Identifier: 13.3
Parent bin: Cell division
Child terms with annotated genes: Cell division > meiotic recombination > meiotic initiation (13); Cell division > meiotic recombination > meiotic double strand break initiation (14); Cell division > meiotic recombination > meiotic double strand break processing (8); Cell division > meiotic recombination > DNA strand exchange (20); Cell division > meiotic recombination > meiotic crossover (57); Cell division > meiotic recombination > meiotic exit (4)

Cell division > meiotic recombination > meiotic initiation (13):
LOC100527569, LOC100780328, LOC100783804, LOC100789912, LOC100792473, LOC100792586, LOC100806484, LOC100813850, LOC100816945, LOC102661223, LOC102665647, LOC112935895, MS4

Cell division > meiotic recombination > meiotic double strand break initiation (14):
LOC102660091, LOC100812582, LOC100795604, glyma.18g058100, LOC102667739, LOC100795660, LOC100800543, LOC100789284, LOC100784718, glyma.02g035500, LOC100817620, LOC100790078, LOC100813920, LOC100784732

Cell division > meiotic recombination > meiotic double strand break processing (8):
- glyma.08g283200
- LOC100783205 (nijmegen breakage syndrome 1 protein)
- LOC100789459 (nijmegen breakage syndrome 1 protein)
- LOC100797086 (protein gamma response 1)
- LOC100801184 (protein gamma response 1)
- LOC100801335 (double-strand break repair protein MRE11)
- LOC100818545 (DNA repair protein RAD50)
- LOC102665869 (protein POOR HOMOLOGOUS SYNAPSIS 1)

Cell division > meiotic recombination > DNA strand exchange (20):
LOC100306197, LOC100797849, glyma.17g062700, LOC100777091, LOC100306641, LOC100781484, LOC100792409, LOC100813353, LOC100810135, glyma.09g067500, LOC100802512, LOC100778781, LOC100782819, LOC100808364, LOC100789756, LOC100778597, LOC100527406, glyma.04g179200, LOC548075, LOC100799681

Cell division > meiotic recombination > meiotic crossover (57):
- LOC100817867 (ATP-dependent DNA helicase Q-like 4A)
- LOC100780115 (protein PARTING DANCERS)
- LOC100786486 (protein PARTING DANCERS)
- LOC100780251 (recQ-mediated genome instability protein 2)
- LOC100817372 (shaggy-related protein kinase eta)
- LOC100815919 (DNA mismatch repair protein MSH4)
- LOC102663374 (protein SHORTAGE IN CHIASMATA 1)
- BZIP113 (putative bZIP domain class transcription factor)
- LOC100775758 (serine/threonine-protein phosphatase 4 regulatory subunit 3)
- glyma.14g173000
- LOC100806919 (single-strand DNA endonuclease 1)
- LOC100813276 (crossover junction endonuclease EME1B)
- LOC100808669 (serine/threonine-protein phosphatase 4 regulatory subunit 3)
- LOC100808198 (serine/threonine-protein phosphatase PP-X isozyme 2)
- LOC100791251 (flap endonuclease GEN-like 1)
- LOC102659840 (protein SHORTAGE IN CHIASMATA 1-like)
- LOC100795646 (uncharacterized LOC100795646)
- glyma.03g073000
- LOC100818971 (DNA topoisomerase 3-alpha)
- LOC100808204 (TPR repeat-containing protein ZIP4)
- LOC100786197 (synaptonemal complex protein 1)
- LOC100802318 (DExH-box ATP-dependent RNA helicase DExH17)
- LOC100780255 (DNA mismatch repair protein MLH3)
- LOC100788019 (DNA mismatch repair protein MLH3)
- LOC100802639 (serine/threonine-protein phosphatase PP-X isozyme 2-like)
- LOC100820078 (DEAD-box ATP-dependent RNA helicase FANCM)
- glyma.19g155400
- LOC100810847 (protein MHF2 homolog)
- LOC100776024 (ATPase family AAA domain-containing protein FIGL1)
- LOC100794788 (DNA mismatch repair protein MLH1)
- LOC100802657 (serine/threonine-protein phosphatase 4 regulatory subunit 3A)
- LOC100798682 (protein MHF1 homolog)
- LOC100817363 (protein MHF2 homolog)
- LOC100794332 (DNA mismatch repair protein MSH5)
- LOC100798497 (crossover junction endonuclease MUS81)
- LOC100800006 (ATP-dependent DNA helicase Q-like 4A)
- LOC100786790 (serine/threonine-protein phosphatase 4 regulatory subunit 3)
- LOC100803269 (serine/threonine-protein phosphatase 4 regulatory subunit 2-like)
- LOC100787087 (shaggy-related protein kinase eta)
- LOC100795009 (pachytene checkpoint protein 2 homolog)
- LOC100789161 (ATPase family AAA domain-containing protein FIGL1)
- LOC100788684 (synaptonemal complex protein 2)
- LOC100793881 (fanconi-associated nuclease 1 homolog)
- LOC100801568 (protein MHF1 homolog)
- LOC100801969 (crossover junction endonuclease EME1B)
- LOC100788606 (uncharacterized LOC100788606)
- LOC100796280 (fanconi-associated nuclease 1 homolog)
- LOC100803734 (recQ-mediated genome instability protein 1)
- glyma.08g259800
- LOC100806834 (uncharacterized LOC100806834)
- LOC100779848 (flap endonuclease GEN-like 1)
- LOC100527622 (uncharacterized LOC100527622)
- LOC100812167 (pachytene checkpoint protein 2 homolog)
- LOC100819522 (uncharacterized ATP-dependent helicase YprA)
- LOC100797567 (DNA mismatch repair protein MSH5-like)
- LOC100810502 (E3 ubiquitin-protein ligase CCNB1IP1 homolog)
- LOC100811257 (uncharacterized LOC100811257)

Cell division > meiotic recombination > meiotic exit (4):
LOC100794684, LOC100788369, LOC100803414, LOC100792980
